Tartrate degradation in Rhodopseudomonas palustris HaA2

Class: Carbohydrate acid metabolism. Proteins placed by automatic annotation (unreviewed entries).

Sub-pathway: 2-hydroxy-3-oxosuccinate from L-tartrate
Step 1 of 1: tartrate decarboxylase (EC 4.1.1.73); D-malate dehydrogenase (decarboxylating) (EC 1.1.1.83); tartrate dehydrogenase (EC 1.1.1.93). Genes: RPB_3626 (Q2ITY9)
  (2R,3R)-tartrate + H(+) = (R)-glycerate + CO2 [RHEA:13317]
  (R)-malate + NAD(+) = pyruvate + CO2 + NADH [RHEA:18365]
  (2R,3R)-tartrate + NAD(+) = 2-hydroxy-3-oxosuccinate + NADH + H(+) [RHEA:15209]
  tartrate + NAD(+) = 2-hydroxy-3-oxosuccinate + NADH + H(+) [RHEA:18853]
  (2R,3S)-tartrate + NAD(+) = 2-hydroxy-3-oxosuccinate + NADH + H(+) [RHEA:16457]
